Amino Acid Metabolism in Listeria monocytogenes EGD e
Subsystem of EMBL GEMs Listeria monocytogenes EGD e, a genome-scale metabolic model of Listeria monocytogenes EGD e. It holds 3 reactions and 3 genes.
The model file names no subsystems; reactions are grouped by the subsystem or pathway that their identifiers have in BiGG, VMH, KEGG or MetaCyc, so a group may be only a fragment of its pathway.

- L-Alanine + H2O + Nicotinamide adenine dinucleotide -> H+ + Nicotinamide adenine dinucleotide - reduced + Ammonium + Pyruvate in the cytosol. L-alanine dehydrogenase (EC 1.4.1.1), encoded by NP_465104.1.
- Glyceraldehyde 3-phosphate + L-Glutamine + Alpha-D-Ribose 5-phosphate -> L-Glutamate + H+ + 3 H2O + Phosphate + Pyridoxal 5'-phosphate in the cytosol. Pyridoxal-5-phosphate synthase, no gene assigned.
- N2-Acetyl-L-ornithine + L-Glutamate <-> N-Acetyl-L-glutamate + Ornithine in the cytosol. Ornithine transacetylase (EC 2.3.1.35), encoded by NP_464066.1 or NP_465115.1.